EMBL GEMs Tenacibaculum maritimum NBRC 15946 NCIMB 2154: Cell Envelope Biosynthesis
Organism: Tenacibaculum maritimum NBRC 15946 NCIMB 2154
124 reactions and 35 genes.
The model file names no subsystems; reactions are grouped by the subsystem or pathway that their identifiers have in BiGG, VMH, KEGG or MetaCyc, so a group may be only a fragment of its pathway.

1. 3-oxoacyl-[acyl-carrier-protein] reductase (n-C4:0), EC 1.1.1.100
   Acetoacetyl-ACP + H+ + NADPH <-> (3R)-3-Hydroxyacyl-[acyl-carrier protein] + NADP+  (cytosol)
   Genes: WP_024740132.1 or WP_024740461.1 or WP_024740654.1 or WP_024740792.1

2. 3-hydroxyacyl-[acyl-carrier-protein] dehydratase (n-C4:0), EC 4.2.1.58
   (3R)-3-Hydroxyacyl-[acyl-carrier protein] -> But-2-enoyl-[acyl-carrier protein] + H2O  (cytosol)

3. Enoyl-[acyl-carrier-protein] reductase (NADH) (n-C4:0), EC 2.3.1.-
   But-2-enoyl-[acyl-carrier protein] + H+ + NADH -> Butyryl-ACP (n-C4:0ACP) + NAD+  (cytosol)
   Genes: WP_024739929.1 or WP_024741235.1

4. 3-oxoacyl-[acyl-carrier-protein] synthase (n-C6:0), EC 2.3.1.86
   Butyryl-ACP (n-C4:0ACP) + H+ + Malonyl-[acyl-carrier protein] -> 3-Oxohexanoyl-[acyl-carrier protein] + Acyl carrier protein + CO2  (cytosol)
   Genes: WP_024740020.1 or WP_024740041.1

5. 3-oxoacyl-[acyl-carrier-protein] reductase (n-C6:0), EC 2.3.1.86
   3-Oxohexanoyl-[acyl-carrier protein] + H+ + NADPH <-> (R)-3-Hydroxyhexanoyl-[acyl-carrier protein] + NADP+  (cytosol)
   Genes: WP_024740132.1 or WP_024740461.1 or WP_024740654.1 or WP_024740792.1

6. 3-hydroxyacyl-[acyl-carrier-protein] dehydratase (n-C6:0), EC 4.2.1.59
   (R)-3-Hydroxyhexanoyl-[acyl-carrier protein] -> H2O + Trans-Hex-2-enoyl-[acyl-carrier protein]  (cytosol)

7. Enoyl-[acyl-carrier-protein] reductase (NADH) (n-C6:0), EC 2.3.1.-
   H+ + NADH + Trans-Hex-2-enoyl-[acyl-carrier protein] -> Hexanoyl-ACP (n-C6:0ACP) + NAD+  (cytosol)
   Genes: WP_024739929.1 or WP_024741235.1

8. 3-oxoacyl-[acyl-carrier-protein] synthase (n-C8:0), EC 2.3.1.86
   H+ + Hexanoyl-ACP (n-C6:0ACP) + Malonyl-[acyl-carrier protein] -> 3-Oxooctanoyl-[acyl-carrier protein] + Acyl carrier protein + CO2  (cytosol)
   Genes: WP_024740020.1 or WP_024740041.1

9. 3-oxoacyl-[acyl-carrier-protein] reductase (n-C8:0), EC 2.3.1.86
   3-Oxooctanoyl-[acyl-carrier protein] + H+ + NADPH <-> (R)-3-Hydroxyoctanoyl-[acyl-carrier protein] + NADP+  (cytosol)
   Genes: WP_024740132.1 or WP_024740461.1 or WP_024740654.1 or WP_024740792.1

10. 3-hydroxyacyl-[acyl-carrier-protein] dehydratase (n-C8:0), EC 4.2.1.59
   (R)-3-Hydroxyoctanoyl-[acyl-carrier protein] -> H2O + Trans-Oct-2-enoyl-[acyl-carrier protein]  (cytosol)

11. Enoyl-[acyl-carrier-protein] reductase (NADH) (n-C8:0), EC 2.3.1.-
   H+ + NADH + Trans-Oct-2-enoyl-[acyl-carrier protein] -> NAD+ + Octanoyl-ACP (n-C8:0ACP)  (cytosol)
   Genes: WP_024739929.1 or WP_024741235.1

12. 3-oxoacyl-[acyl-carrier-protein] synthase (n-C10:0), EC 2.3.1.86
   H+ + Malonyl-[acyl-carrier protein] + Octanoyl-ACP (n-C8:0ACP) -> 3-Oxodecanoyl-[acyl-carrier protein] + Acyl carrier protein + CO2  (cytosol)
   Genes: WP_024740020.1 or WP_024740041.1

13. 3-oxoacyl-[acyl-carrier-protein] reductase (n-C10:0), EC 2.3.1.86
   3-Oxodecanoyl-[acyl-carrier protein] + H+ + NADPH <-> (R)-3-Hydroxydecanoyl-[acyl-carrier protein] + NADP+  (cytosol)
   Genes: WP_024740132.1 or WP_024740461.1 or WP_024740654.1 or WP_024740792.1

14. 3-hydroxyacyl-[acyl-carrier-protein] dehydratase (n-C10:0), EC 4.2.1.59
   (R)-3-Hydroxydecanoyl-[acyl-carrier protein] -> H2O + Trans-Dec-2-enoyl-[acyl-carrier protein]  (cytosol)

15. Enoyl-[acyl-carrier-protein] reductase (NADH) (n-C10:0), EC 2.3.1.-
   H+ + NADH + Trans-Dec-2-enoyl-[acyl-carrier protein] -> Decanoyl-ACP (n-C10:0ACP) + NAD+  (cytosol)
   Genes: WP_024739929.1 or WP_024741235.1

16. 3-oxoacyl-[acyl-carrier-protein] synthase (n-C12:0), EC 2.3.1.86
   Decanoyl-ACP (n-C10:0ACP) + H+ + Malonyl-[acyl-carrier protein] -> 3-Oxododecanoyl-[acyl-carrier protein] + Acyl carrier protein + CO2  (cytosol)
   Genes: WP_024740020.1 or WP_024740041.1

17. 3-oxoacyl-[acyl-carrier-protein] reductase (n-C12:0), EC 2.3.1.86
   3-Oxododecanoyl-[acyl-carrier protein] + H+ + NADPH <-> (R)-3-Hydroxydodecanoyl-[acyl-carrier protein] + NADP+  (cytosol)
   Genes: WP_024740132.1 or WP_024740461.1 or WP_024740654.1 or WP_024740792.1

18. 3-hydroxyacyl-[acyl-carrier-protein] dehydratase (n-C12:0), EC 4.2.1.59
   (R)-3-Hydroxydodecanoyl-[acyl-carrier protein] -> H2O + Trans-Dodec-2-enoyl-[acyl-carrier protein]  (cytosol)

19. Enoyl-[acyl-carrier-protein] reductase (NADH) (n-C12:0), EC 2.3.1.-
   H+ + NADH + Trans-Dodec-2-enoyl-[acyl-carrier protein] -> Dodecanoyl-ACP (n-C12:0ACP) + NAD+  (cytosol)
   Genes: WP_024739929.1 or WP_024741235.1

20. 3-oxoacyl-[acyl-carrier-protein] synthase (n-C14:0), EC 2.3.1.86
   Dodecanoyl-ACP (n-C12:0ACP) + H+ + Malonyl-[acyl-carrier protein] -> 3-Oxotetradecanoyl-[acyl-carrier protein] + Acyl carrier protein + CO2  (cytosol)
   Genes: WP_024740020.1 or WP_024740041.1

21. 3-oxoacyl-[acyl-carrier-protein] reductase (n-C14:0), EC 2.3.1.86
   3-Oxotetradecanoyl-[acyl-carrier protein] + H+ + NADPH <-> (R)-3-Hydroxytetradecanoyl-[acyl-carrier protein] + NADP+  (cytosol)
   Genes: WP_024740132.1 or WP_024740461.1 or WP_024740654.1 or WP_024740792.1

22. 3-hydroxyacyl-[acyl-carrier-protein] dehydratase (n-C14:0), EC 4.2.1.59
   (R)-3-Hydroxytetradecanoyl-[acyl-carrier protein] -> H2O + Trans-Tetradec-2-enoyl-[acyl-carrier protein]  (cytosol)

23. Enoyl-[acyl-carrier-protein] reductase (NADH) (n-C14:0), EC 2.3.1.-
   H+ + NADH + Trans-Tetradec-2-enoyl-[acyl-carrier protein] -> Myristoyl-ACP (n-C14:0ACP) + NAD+  (cytosol)
   Genes: WP_024739929.1 or WP_024741235.1

24. 3-oxoacyl-[acyl-carrier-protein] synthase (n-C16:0), EC 2.3.1.86
   H+ + Malonyl-[acyl-carrier protein] + Myristoyl-ACP (n-C14:0ACP) -> 3-Oxohexadecanoyl-[acyl-carrier protein] + Acyl carrier protein + CO2  (cytosol)
   Genes: WP_024740020.1 or WP_024740041.1

25. 3-oxoacyl-[acyl-carrier-protein] reductase (n-C16:0), EC 2.3.1.86
   3-Oxohexadecanoyl-[acyl-carrier protein] + H+ + NADPH <-> R-3-hydroxypalmitoyl-[acyl-carrier protein] + NADP+  (cytosol)
   Genes: WP_024740132.1 or WP_024740461.1 or WP_024740654.1 or WP_024740792.1

26. 3-hydroxyacyl-[acyl-carrier-protein] dehydratase (n-C16:0), EC 4.2.1.59
   R-3-hydroxypalmitoyl-[acyl-carrier protein] -> H2O + Trans-Hexadec-2-enoyl-[acyl-carrier protein]  (cytosol)

27. Enoyl-[acyl-carrier-protein] reductase (NADH) (n-C16:0), EC 1.3.1.9
   H+ + NADH + Trans-Hexadec-2-enoyl-[acyl-carrier protein] -> NAD+ + Palmitoyl-ACP (n-C16:0ACP)  (cytosol)
   Genes: WP_024739929.1 or WP_024741235.1

28. 3-oxoacyl-[acyl-carrier-protein] synthase (n-C18:0), EC 2.3.1.41
   H+ + Malonyl-[acyl-carrier protein] + Palmitoyl-ACP (n-C16:0ACP) -> 3-Oxooctadecanoyl-[acyl-carrier protein] + Acyl carrier protein + CO2  (cytosol)
   Genes: WP_024740020.1 or WP_024740041.1

29. 3-oxoacyl-[acyl-carrier-protein] reductase (n-C18:0), EC 1.1.1.100
   3-Oxooctadecanoyl-[acyl-carrier protein] + H+ + NADPH <-> (R)-3-Hydroxyoctadecanoyl-[acyl-carrier protein] + NADP+  (cytosol)
   Genes: WP_024740132.1 or WP_024740461.1 or WP_024740654.1 or WP_024740792.1

30. 3-hydroxyacyl-[acyl-carrier-protein] dehydratase (n-C18:0), EC 4.2.1.61
   (R)-3-Hydroxyoctadecanoyl-[acyl-carrier protein] -> H2O + Trans-octadec-2-enoyl-[acyl-carrier protein]  (cytosol)

31. Enoyl-[acyl-carrier-protein] reductase (NADH) (n-C18:0), EC 1.3.1.9
   H+ + NADH + Trans-octadec-2-enoyl-[acyl-carrier protein] -> NAD+ + Octadecanoyl-ACP (n-C18:0ACP)  (cytosol)
   Genes: WP_024739929.1 or WP_024741235.1

32. Enoyl-[acyl-carrier-protein] reductase (NADPH) (n-C18:0), EC 1.3.1.10
   H+ + NADPH + Trans-octadec-2-enoyl-[acyl-carrier protein] -> NADP+ + Octadecanoyl-ACP (n-C18:0ACP)  (cytosol)
   Genes: WP_024739929.1

33. Acyl-[acyl-carrier-protein] synthetase (n-C14:0), EC 6.2.1.20
   Acyl carrier protein + ATP + Tetradecanoate (n-C14:0) -> AMP + Myristoyl-ACP (n-C14:0ACP) + Diphosphate  (cytosol)

34. Fatty-acyl-ACP hydrolase, EC 3.1.2.14
   H2O + Myristoyl-ACP (n-C14:0ACP) -> Acyl carrier protein + H+ + Tetradecanoate (n-C14:0)  (cytosol)
   Genes: WP_084339877.1

35. Acyl-[acyl-carrier-protein] synthetase  (n-C14:1), EC 6.2.1.20
   Acyl carrier protein + ATP + Tetradecenoate (n-C14:1) -> AMP + Diphosphate + Cis-tetradec-7-enoyl-[acyl-carrier protein] (n-C14:1)  (cytosol)

36. 3-oxoacyl-[acyl-carrier-protein] synthase (n-C16:1), EC 2.3.1.41
   H+ + Malonyl-[acyl-carrier protein] + Cis-tetradec-7-enoyl-[acyl-carrier protein] (n-C14:1) -> 3-oxo-cis-palm-9-eoyl-[acyl-carrier protein] + Acyl carrier protein + CO2  (cytosol)
   Genes: WP_024740020.1 or WP_024740041.1

37. 3-oxoacyl-[acyl-carrier-protein] reductase (n-C16:1), EC 1.1.1.100
   3-oxo-cis-palm-9-eoyl-[acyl-carrier protein] + H+ + NADPH -> (R)-3-hydroxy-cis-palm-9-eoyl-[acyl-carrier protein] + NADP+  (cytosol)
   Genes: WP_024740132.1 or WP_024740461.1 or WP_024740654.1 or WP_024740792.1

38. 3-hydroxyacyl-[acyl-carrier-protein] dehydratase (n-C16:1), EC 4.2.1.61
   (R)-3-hydroxy-cis-palm-9-eoyl-[acyl-carrier protein] -> H2O + Trans-3-cis-9-palmitoleoyl-[acyl-carrier protein]  (cytosol)

39. Enoyl-[acyl-carrier-protein] reductase (NADH) (n-C16:1), EC 1.3.1.9
   H+ + NADH + Trans-3-cis-9-palmitoleoyl-[acyl-carrier protein] -> Cis-hexadec-9-enoyl-[acyl-carrier protein] (n-C16:1) + NAD+  (cytosol)
   Genes: WP_024739929.1 or WP_024741235.1

40. 3-oxoacyl-[acyl-carrier-protein] synthase (n-C18:1), EC 2.3.1.179
   H+ + Cis-hexadec-9-enoyl-[acyl-carrier protein] (n-C16:1) + Malonyl-[acyl-carrier protein] -> 3-oxo-cis-vacc-11-enoyl-[acyl-carrier protein] + Acyl carrier protein + CO2  (cytosol)
   Genes: WP_024740020.1 or WP_024740041.1

41. 3-oxoacyl-[acyl-carrier-protein] reductase (n-C18:1), EC 1.1.1.100
   3-oxo-cis-vacc-11-enoyl-[acyl-carrier protein] + H+ + NADPH -> (R)-3-hydroxy-cis-vacc-11-enoyl-[acyl-carrier protein] + NADP+  (cytosol)
   Genes: WP_024740132.1 or WP_024740461.1 or WP_024740654.1 or WP_024740792.1

42. 3-hydroxyacyl-[acyl-carrier-protein] dehydratase (n-C18:1), EC 4.2.1.61
   (R)-3-hydroxy-cis-vacc-11-enoyl-[acyl-carrier protein] -> H2O + Trans-3-cis-11-vacceoyl-[acyl-carrier protein]  (cytosol)

43. Enoyl-[acyl-carrier-protein] reductase (NADH) (n-C18:1), EC 1.3.1.9
   H+ + NADH + Trans-3-cis-11-vacceoyl-[acyl-carrier protein] -> NAD+ + Cis-octadec-11-enoyl-[acyl-carrier protein] (n-C18:1)  (cytosol)
   Genes: WP_024739929.1 or WP_024741235.1

44. Enoyl-[acyl-carrier-protein] reductase (NADPH) (n-C18:1), EC 1.3.1.10
   H+ + NADPH + Trans-3-cis-11-vacceoyl-[acyl-carrier protein] -> NADP+ + Cis-octadec-11-enoyl-[acyl-carrier protein] (n-C18:1)  (cytosol)
   Genes: WP_024739929.1

45. Acyl-[acyl-carrier-protein] synthetase  (n-C16:1)
   Acyl carrier protein + ATP + Hexadecenoate (n-C16:1) -> AMP + Cis-hexadec-9-enoyl-[acyl-carrier protein] (n-C16:1) + Diphosphate  (cytosol)

46. Fatty-acyl-ACP hydrolase, EC 3.1.2.14
   H2O + Cis-hexadec-9-enoyl-[acyl-carrier protein] (n-C16:1) -> Acyl carrier protein + H+ + Hexadecenoate (n-C16:1)  (cytosol)
   Genes: WP_084339877.1

47. Acyl-[acyl-carrier-protein] synthetase  (n-C18:1)
   Acyl carrier protein + ATP + Octadecenoate (n-C18:1) -> AMP + Cis-octadec-11-enoyl-[acyl-carrier protein] (n-C18:1) + Diphosphate  (cytosol)

48. Acyl-[acyl-carrier-protein] synthetase  (n-C18:0), EC 6.2.1.20
   Acyl carrier protein + ATP + Octadecanoate (n-C18:0) -> AMP + Octadecanoyl-ACP (n-C18:0ACP) + Diphosphate  (cytosol)

49. Acyl-[acyl-carrier-protein] synthetase  (n-C12:0), EC 6.2.1.
   Acyl carrier protein + ATP + Dodecanoate (n-C12:0) -> AMP + Dodecanoyl-ACP (n-C12:0ACP) + Diphosphate  (cytosol)

50. Fatty-acyl-ACP hydrolase, EC 3.1.2.21
   Dodecanoyl-ACP (n-C12:0ACP) + H2O -> Acyl carrier protein + Dodecanoate (n-C12:0) + H+  (cytosol)
   Genes: WP_084339877.1

51. Acyl-[acyl-carrier-protein] synthetase  (n-C10:0), EC 6.2.1.20
   Acyl carrier protein + ATP + Decanoate (n-C10:0) -> AMP + Decanoyl-ACP (n-C10:0ACP) + Diphosphate  (cytosol)

52. Fatty-acyl-ACP hydrolase, EC 3.1.2.21
   Decanoyl-ACP (n-C10:0ACP) + H2O -> Acyl carrier protein + Decanoate (n-C10:0) + H+  (cytosol)
   Genes: WP_084339877.1

53. Acyl-[acyl-carrier-protein] synthetase  (n-C8:0), EC 6.2.1.
   Acyl carrier protein + ATP + Octanoate (n-C8:0) -> AMP + Octanoyl-ACP (n-C8:0ACP) + Diphosphate  (cytosol)

54. Fatty-acyl-ACP hydrolase, EC 3.1.2.21
   H2O + Octanoyl-ACP (n-C8:0ACP) -> Acyl carrier protein + H+ + Octanoate (n-C8:0)  (cytosol)
   Genes: WP_084339877.1

55. Enoyl-[acyl-carrier-protein] reductase (NADPH) (n-C16:1), EC 1.3.1.10
   H+ + NADPH + Trans-3-cis-9-palmitoleoyl-[acyl-carrier protein] -> Cis-hexadec-9-enoyl-[acyl-carrier protein] (n-C16:1) + NADP+  (cytosol)
   Genes: WP_024739929.1

56. Fatty-acyl-ACP hydrolase, EC 3.1.2.14
   H2O + Cis-tetradec-7-enoyl-[acyl-carrier protein] (n-C14:1) -> Acyl carrier protein + H+ + Tetradecenoate (n-C14:1)  (cytosol)
   Genes: WP_084339877.1

57. Fatty-acyl-ACP hydrolase, EC 3.1.2.14
   H2O + Palmitoyl-ACP (n-C16:0ACP) -> Acyl carrier protein + H+ + Hexadecanoate (n-C16:0)  (cytosol)
   Genes: WP_084339877.1

58. Enoyl-[acyl-carrier-protein] reductase (NADPH) (n-C16:0), EC 1.3.1.10
   H+ + NADPH + Trans-Hexadec-2-enoyl-[acyl-carrier protein] -> NADP+ + Palmitoyl-ACP (n-C16:0ACP)  (cytosol)
   Genes: WP_024739929.1

59. Enoyl-[acyl-carrier-protein] reductase (NADPH) (n-C14:0), EC 2.3.1.86
   H+ + NADPH + Trans-Tetradec-2-enoyl-[acyl-carrier protein] -> Myristoyl-ACP (n-C14:0ACP) + NADP+  (cytosol)
   Genes: WP_024739929.1

60. Enoyl-[acyl-carrier-protein] reductase (NADPH) (n-C12:0), EC 2.3.1.86
   H+ + NADPH + Trans-Dodec-2-enoyl-[acyl-carrier protein] -> Dodecanoyl-ACP (n-C12:0ACP) + NADP+  (cytosol)
   Genes: WP_024739929.1

61. Enoyl-[acyl-carrier-protein] reductase (NADPH) (n-C10:0), EC 2.3.1.86
   H+ + NADPH + Trans-Dec-2-enoyl-[acyl-carrier protein] -> Decanoyl-ACP (n-C10:0ACP) + NADP+  (cytosol)
   Genes: WP_024739929.1

62. Trans-2-decenoyl-ACP isomerase
   Trans-Dec-2-enoyl-[acyl-carrier protein] <-> Cis-dec-3-enoyl-[acyl-carrier protein] (n-C10:1)  (cytosol)

63. 3-oxoacyl-[acyl-carrier-protein] synthase (n-C12:1), EC 2.3.1.41
   Cis-dec-3-enoyl-[acyl-carrier protein] (n-C10:1) + H+ + Malonyl-[acyl-carrier protein] -> 3-oxo-cis-dodec-5-enoyl-[acyl-carrier protein] + Acyl carrier protein + CO2  (cytosol)
   Genes: WP_024740020.1 or WP_024740041.1

64. 3-oxoacyl-[acyl-carrier-protein] reductase (n-C12:1), EC 1.1.1.100
   3-oxo-cis-dodec-5-enoyl-[acyl-carrier protein] + H+ + NADPH -> (R)-3-hydroxy-cis-dodec-5-enoyl-[acyl-carrier protein] + NADP+  (cytosol)
   Genes: WP_024740132.1 or WP_024740461.1 or WP_024740654.1 or WP_024740792.1

65. 3-hydroxyacyl-[acyl-carrier-protein] dehydratase (n-C12:1), EC 4.2.1.61
   (R)-3-hydroxy-cis-dodec-5-enoyl-[acyl-carrier protein] -> H2O + Trans-3-cis-5-dodecenoyl-[acyl-carrier protein]  (cytosol)

66. Enoyl-[acyl-carrier-protein] reductase (NADH) (n-C12:1), EC 1.3.1.9
   H+ + NADH + Trans-3-cis-5-dodecenoyl-[acyl-carrier protein] -> Cis-dodec-5-enoyl-[acyl-carrier protein] (n-C12:1) + NAD+  (cytosol)
   Genes: WP_024739929.1 or WP_024741235.1

67. 3-oxoacyl-[acyl-carrier-protein] synthase (n-C14:1), EC 2.3.1.41
   Cis-dodec-5-enoyl-[acyl-carrier protein] (n-C12:1) + H+ + Malonyl-[acyl-carrier protein] -> 3-oxo-cis-myristol-7-eoyl-[acyl-carrier protein] + Acyl carrier protein + CO2  (cytosol)
   Genes: WP_024740020.1 or WP_024740041.1

68. 3-oxoacyl-[acyl-carrier-protein] reductase (n-C14:1), EC 1.1.1.100
   3-oxo-cis-myristol-7-eoyl-[acyl-carrier protein] + H+ + NADPH -> (R)-3-hydroxy-cis-myristol-7-eoyl-[acyl-carrier protein] + NADP+  (cytosol)
   Genes: WP_024740132.1 or WP_024740461.1 or WP_024740654.1 or WP_024740792.1

69. 3-hydroxyacyl-[acyl-carrier-protein] dehydratase (n-C14:1), EC 4.2.1.61
   (R)-3-hydroxy-cis-myristol-7-eoyl-[acyl-carrier protein] -> H2O + Trans-3-cis-7-myristoleoyl-[acyl-carrier protein]  (cytosol)

70. Enoyl-[acyl-carrier-protein] reductase (NADH) (n-C14:1), EC 1.3.1.9
   H+ + NADH + Trans-3-cis-7-myristoleoyl-[acyl-carrier protein] -> NAD+ + Cis-tetradec-7-enoyl-[acyl-carrier protein] (n-C14:1)  (cytosol)
   Genes: WP_024739929.1 or WP_024741235.1

71. Enoyl-[acyl-carrier-protein] reductase (NADPH) (n-C14:1), EC 1.3.1.10
   H+ + NADPH + Trans-3-cis-7-myristoleoyl-[acyl-carrier protein] -> NADP+ + Cis-tetradec-7-enoyl-[acyl-carrier protein] (n-C14:1)  (cytosol)
   Genes: WP_024739929.1

72. Enoyl-[acyl-carrier-protein] reductase (NADPH) (n-C12:1), EC 1.3.1.10
   H+ + NADPH + Trans-3-cis-5-dodecenoyl-[acyl-carrier protein] -> Cis-dodec-5-enoyl-[acyl-carrier protein] (n-C12:1) + NADP+  (cytosol)
   Genes: WP_024739929.1

73. Enoyl-[acyl-carrier-protein] reductase (NADPH) (n-C8:0), EC 2.3.1.86
   H+ + NADPH + Trans-Oct-2-enoyl-[acyl-carrier protein] -> NADP+ + Octanoyl-ACP (n-C8:0ACP)  (cytosol)
   Genes: WP_024739929.1

74. Enoyl-[acyl-carrier-protein] reductase (NADPH) (n-C6:0), EC 2.3.1.86
   H+ + NADPH + Trans-Hex-2-enoyl-[acyl-carrier protein] -> Hexanoyl-ACP (n-C6:0ACP) + NADP+  (cytosol)
   Genes: WP_024739929.1

75. Enoyl-[acyl-carrier-protein] reductase (NADPH) (n-C4:0), EC 2.3.1.86
   But-2-enoyl-[acyl-carrier protein] + H+ + NADPH -> Butyryl-ACP (n-C4:0ACP) + NADP+  (cytosol)
   Genes: WP_024739929.1

76. D-alanine-D-alanine ligase (reversible), EC 6.3.2.4
   2 D-Alanine + ATP <-> ADP + D-Alanyl-D-alanine + H+ + Phosphate  (cytosol)
   Genes: WP_024741445.1

77. UDP-N-acetylmuramoyl-L-alanyl-D-glutamyl-meso-2,6-diaminopimeloyl-D-alanyl-D-alanine synthetase, EC 6.3.2.10
   D-Alanyl-D-alanine + ATP + UDP-N-acetylmuramoyl-L-alanyl-D-gamma-glutamyl-meso-2,6-diaminopimelate -> ADP + H+ + Phosphate + UDP-N-acetylmuramoyl-L-alanyl-D-glutamyl-meso-2,6-diaminopimeloyl-D-alanyl-D-alanine  (cytosol)
   Genes: WP_024741647.1

78. Phospho-N-acetylmuramoyl-pentapeptide-transferase (meso-2,6-diaminopimelate), EC 2.7.8.13
   Undecaprenyl phosphate + UDP-N-acetylmuramoyl-L-alanyl-D-glutamyl-meso-2,6-diaminopimeloyl-D-alanyl-D-alanine -> Undecaprenyl-diphospho-N-acetylmuramoyl-L-alanyl-D-glutamyl-meso-2,6-diaminopimeloyl-D-alanyl-D-alanine + UMP  (cytosol)
   Genes: WP_024741343.1

79. UDP-N-acetylglucosamine-N-acetylmuramyl-(pentapeptide)pyrophosphoryl-undecaprenol N-acetylglucosamine transferase, EC 2.4.1.227
   UDP-N-acetyl-D-glucosamine + Undecaprenyl-diphospho-N-acetylmuramoyl-L-alanyl-D-glutamyl-meso-2,6-diaminopimeloyl-D-alanyl-D-alanine -> H+ + Undecaprenyl-diphospho-N-acetylmuramoyl-(N-acetylglucosamine)-L-ala-D-glu-meso-2,6-diaminopimeloyl-D-ala-D-ala + UDP  (cytosol)
   Genes: WP_024741340.1

80. Fatty-acid-CoA ligase (decanoate transport via vectoral Co-A coupling)
   ATP [cytosol] + CoA [cytosol] + Decanoate (n-C10:0) [periplasm] + H+ [periplasm] -> AMP [cytosol] + Decanoyl-CoA (n-C10:0CoA) [cytosol] + H+ [cytosol] + Diphosphate [cytosol]
   Genes: WP_024742174.1

81. Fatty-acid-CoA thioesterase (decanoate), EC 3.1.2.2
   Decanoyl-CoA (n-C10:0CoA) + H2O -> CoA + Decanoate (n-C10:0) + H+  (cytosol)
   Genes: WP_024740237.1

82. Fatty-acid-CoA ligase (dodecanoate transport via vectoral Co-A coupling)
   ATP [cytosol] + CoA [cytosol] + Dodecanoate (n-C12:0) [periplasm] + H+ [periplasm] -> AMP [cytosol] + Dodecanoyl-CoA (n-C12:0CoA) [cytosol] + H+ [cytosol] + Diphosphate [cytosol]
   Genes: WP_024742174.1

83. Fatty-acid-CoA thioesterase (dodecanoate), EC 3.1.2.2
   Dodecanoyl-CoA (n-C12:0CoA) + H2O -> CoA + Dodecanoate (n-C12:0) + H+  (cytosol)
   Genes: WP_024740237.1

84. Fatty-acid-CoA ligase (tetradecanoate transport via vectoral Co-A coupling)
   ATP [cytosol] + CoA [cytosol] + H+ [periplasm] + Tetradecanoate (n-C14:0) [periplasm] -> AMP [cytosol] + H+ [cytosol] + Diphosphate [cytosol] + Tetradecanoyl-CoA (n-C14:0CoA) [cytosol]
   Genes: WP_024742174.1

85. Fatty-acid-CoA thioesterase (tetradecanoate), EC 3.1.2.2
   H2O + Tetradecanoyl-CoA (n-C14:0CoA) -> CoA + H+ + Tetradecanoate (n-C14:0)  (cytosol)
   Genes: WP_024740237.1 or WP_024741880.1

86. Fatty-acid-CoA ligase (tetradecenoate transport via vectoral Co-A coupling)
   ATP [cytosol] + CoA [cytosol] + H+ [periplasm] + Tetradecenoate (n-C14:1) [periplasm] -> AMP [cytosol] + H+ [cytosol] + Diphosphate [cytosol] + Tetradecenoyl-CoA (n-C14:1CoA) [cytosol]
   Genes: WP_024742174.1

87. Fatty-acid-CoA thioesterase (tetradecenoate)
   H2O + Tetradecenoyl-CoA (n-C14:1CoA) -> CoA + H+ + Tetradecenoate (n-C14:1)  (cytosol)
   Genes: WP_024740237.1

88. Fatty-acid-CoA ligase (hexadecanoate transport via vectoral Co-A coupling)
   ATP [cytosol] + CoA [cytosol] + H+ [periplasm] + Hexadecanoate (n-C16:0) [periplasm] -> AMP [cytosol] + H+ [cytosol] + Palmitoyl-CoA (n-C16:0CoA) [cytosol] + Diphosphate [cytosol]
   Genes: WP_024742174.1

89. Fatty-acid-CoA thioesterase (hexadecanoate), EC 3.1.2.22
   H2O + Palmitoyl-CoA (n-C16:0CoA) -> CoA + H+ + Hexadecanoate (n-C16:0)  (cytosol)
   Genes: WP_024740237.1 or WP_024741880.1

90. Fatty-acid-CoA ligase (hexadecenoate transport via vectoral Co-A coupling)
   ATP [cytosol] + CoA [cytosol] + H+ [periplasm] + Hexadecenoate (n-C16:1) [periplasm] -> AMP [cytosol] + H+ [cytosol] + Hexadecenoyl-CoA (n-C16:1CoA) [cytosol] + Diphosphate [cytosol]
   Genes: WP_024742174.1

91. Fatty-acid-CoA thioesterase (hexadecenoate)
   H2O + Hexadecenoyl-CoA (n-C16:1CoA) -> CoA + H+ + Hexadecenoate (n-C16:1)  (cytosol)
   Genes: WP_024740237.1 or WP_024741880.1

92. Fatty-acid-CoA ligase (octadecanoate transport via vectoral Co-A coupling)
   ATP [cytosol] + CoA [cytosol] + H+ [periplasm] + Octadecanoate (n-C18:0) [periplasm] -> AMP [cytosol] + H+ [cytosol] + Diphosphate [cytosol] + Stearoyl-CoA (n-C18:0CoA) [cytosol]
   Genes: WP_024742174.1

93. Fatty-acid-CoA thioesterase (octadecanoate), EC 3.1.2.2
   H2O + Stearoyl-CoA (n-C18:0CoA) -> CoA + H+ + Octadecanoate (n-C18:0)  (cytosol)
   Genes: WP_024740237.1

94. Fatty-acid-CoA ligase (octadecenoate transport via vectoral Co-A coupling)
   ATP [cytosol] + CoA [cytosol] + H+ [periplasm] + Octadecenoate (n-C18:1) [periplasm] -> AMP [cytosol] + H+ [cytosol] + Octadecenoyl-CoA (n-C18:1CoA) [cytosol] + Diphosphate [cytosol]
   Genes: WP_024742174.1

95. Fatty-acid-CoA thioesterase (octadecenoate)
   H2O + Octadecenoyl-CoA (n-C18:1CoA) -> CoA + H+ + Octadecenoate (n-C18:1)  (cytosol)
   Genes: WP_024740237.1

96. Fatty-acid-CoA ligase (hexanoate transport via vectoral Co-A coupling)
   ATP [cytosol] + CoA [cytosol] + H+ [periplasm] + Hexanoate (n-C6:0) [periplasm] -> AMP [cytosol] + H+ [cytosol] + Hexanoyl-CoA (n-C6:0CoA) [cytosol] + Diphosphate [cytosol]
   Genes: WP_024742174.1

97. Fatty-acid-CoA thioesterase (hexanoate)
   H2O + Hexanoyl-CoA (n-C6:0CoA) -> CoA + H+ + Hexanoate (n-C6:0)  (cytosol)
   Genes: WP_024740237.1

98. Fatty-acid-CoA ligase (octanoate transport via vectoral Co-A coupling)
   ATP [cytosol] + CoA [cytosol] + H+ [periplasm] + Octanoate (n-C8:0) [periplasm] -> AMP [cytosol] + H+ [cytosol] + Octanoyl-CoA (n-C8:0CoA) [cytosol] + Diphosphate [cytosol]
   Genes: WP_024742174.1

99. Fatty-acid-CoA thioesterase (octanoate)
   H2O + Octanoyl-CoA (n-C8:0CoA) -> CoA + H+ + Octanoate (n-C8:0)  (cytosol)
   Genes: WP_024740237.1

100. Glucosamine-1-phosphate N-acetyltransferase, EC 2.3.1.157
   Acetyl-CoA + D-Glucosamine 1-phosphate -> N-Acetyl-D-glucosamine 1-phosphate + CoA + H+  (cytosol)
   Genes: WP_024739985.1 or WP_024740154.1

101. UDP-N-acetylglucosamine diphosphorylase, EC 2.7.7.23
   N-Acetyl-D-glucosamine 1-phosphate + H+ + UTP -> Diphosphate + UDP-N-acetyl-D-glucosamine  (cytosol)
   Genes: WP_024739985.1 or WP_024740154.1

102. UDP-N-acetylglucosamine 1-carboxyvinyltransferase, EC 2.5.1.7
   Phosphoenolpyruvate + UDP-N-acetyl-D-glucosamine -> Phosphate + UDP-N-acetyl-3-O-(1-carboxyvinyl)-D-glucosamine  (cytosol)
   Genes: WP_024739907.1

103. UDP-N-acetylenolpyruvoylglucosamine reductase, EC 1.3.1.98
   H+ + NADPH + UDP-N-acetyl-3-O-(1-carboxyvinyl)-D-glucosamine -> NADP+ + UDP-N-acetylmuramate  (cytosol)
   Genes: WP_024740495.1

104. UDP-N-acetylmuramoyl-L-alanine synthetase, EC 6.3.2.8
   L-Alanine + ATP + UDP-N-acetylmuramate -> ADP + H+ + Phosphate + UDP-N-acetylmuramoyl-L-alanine  (cytosol)
   Genes: WP_024741339.1

105. UDP-N-acetylmuramoyl-L-alanyl-D-glutamate synthetase, EC 6.3.2.9
   ATP + D-Glutamate + UDP-N-acetylmuramoyl-L-alanine -> ADP + H+ + Phosphate + UDP-N-acetylmuramoyl-L-alanyl-D-glutamate  (cytosol)
   Genes: WP_024741342.1

106. UDP-N-acetylmuramoyl-L-alanyl-D-glutamyl-meso-2,6-diaminopimelate synthetase, EC 6.3.2.13
   Meso-2,6-Diaminoheptanedioate + ATP + UDP-N-acetylmuramoyl-L-alanyl-D-glutamate -> ADP + H+ + Phosphate + UDP-N-acetylmuramoyl-L-alanyl-D-gamma-glutamyl-meso-2,6-diaminopimelate  (cytosol)
   Genes: WP_024741344.1

107. Alpha-D-glucose cytidylyltransferase, EC 2.7.7.33
   CTP + D-Glucose 1-phosphate + H+ <-> Diphosphate + CDP-glucose  (cytosol)

108. CDP glucose 4 6 dehydratase, EC 4.2.1.45
   CDP-glucose -> H2O + CDP-4-dehydro-6-deoxy-D-glucose  (cytosol)

109. CDP 4 dehydro 6 deoxyglucose reductase
   H+ + NADH + CDP-4-dehydro-6-deoxy-D-glucose -> H2O + NAD+ + CDP-4-dehydro-3-6-dideoxy-D-glucose  (cytosol)

110. CDP abequose synthase
   H+ + NADH + CDP-4-dehydro-3-6-dideoxy-D-glucose -> NAD+ + CDP-abequose  (cytosol)

111. Glucose-1-phosphate thymidylyltransferase, EC 2.7.7.24
   DTTP + D-Glucose 1-phosphate + H+ -> DTDPglucose + Diphosphate  (cytosol)
   Genes: WP_024740425.1

112. DTDPglucose 4,6-dehydratase, EC 4.2.1.46
   DTDPglucose -> DTDP-4-dehydro-6-deoxy-D-glucose + H2O  (cytosol)
   Genes: WP_024740424.1 or WP_024740776.1

113. DTDP-4-dehydrorhamnose 3,5-epimerase, EC 5.1.3.13
   DTDP-4-dehydro-6-deoxy-D-glucose -> DTDP-4-dehydro-6-deoxy-L-mannose  (cytosol)
   Genes: WP_038025298.1

114. DTDP-4-dehydrorhamnose reductase, EC 1.1.1.133
   DTDP-4-dehydro-6-deoxy-L-mannose + H+ + NADPH -> DTDP-L-rhamnose + NADP+  (cytosol)
   Genes: WP_024740725.1

115. UTP-glucose-1-phosphate uridylyltransferase (irreversible), EC 2.7.7.9
   D-Glucose 1-phosphate + H+ + UTP -> Diphosphate + UDPglucose  (cytosol)
   Genes: WP_024741876.1

116. UDPglucose 6-dehydrogenase, EC 1.1.1.22
   H2O + 2 NAD+ + UDPglucose -> 3 H+ + 2 NADH + UDP-D-glucuronate  (cytosol)
   Genes: WP_024740436.1

117. Glutamine-fructose-6-phosphate transaminase, EC 2.6.1.16
   D-Fructose 6-phosphate + L-Glutamine -> D-Glucosamine 6-phosphate + L-Glutamate  (cytosol)
   Genes: WP_024742080.1

118. Phosphoglucosamine mutase, EC 5.4.2.10
   D-Glucosamine 1-phosphate <-> D-Glucosamine 6-phosphate  (cytosol)

119. Glutamate racemase, EC 5.1.1.3
   D-Glutamate <-> L-Glutamate  (cytosol)
   Genes: WP_024741560.1

120. O-antigen Acetyl-Transferase
   Acetyl-CoA + Undecaprenyl diphosphate galactose-rhamnose-mannose-abequose -> CoA + Undecaprenyl diphosphate galactose-rhamnose-mannose-abequose-acetyl  (cytosol)

121. Undecaprenyl-diphosphatase
   H2O + Undecaprenyl diphosphate -> H+ + Phosphate + Undecaprenyl phosphate  (cytosol)
   Genes: WP_024740078.1

122. Undecaprenyl-diphosphatase (periplasm)
   H2O + Undecaprenyl diphosphate -> H+ + Phosphate + Undecaprenyl phosphate  (extracellular space)
   Genes: WP_024740078.1

123. GDP-mannose phyrophosphatase, EC 3.6.1.21
   GDP-D-mannose + H2O -> GMP + 2 H+ + D-Mannose 1-phosphate  (cytosol)
   Genes: WP_024740972.1

124. Mannose-1-phosphate guanylyltransferase (GDP), EC 2.7.7.22
   GDP + H+ + D-Mannose 1-phosphate -> GDP-D-mannose + Phosphate  (cytosol)
   Genes: WP_024740684.1